Ralstonia pseudosolanacearum UW606_UCD721
=========================================

Carbohydrate-active enzymes of this genome, by CAZy family (locus or protein name [GenBank protein]).
Taxonomy ID: 1310165
Lineage: cellular organisms; Bacteria; Pseudomonadati; Pseudomonadota; Betaproteobacteria; Burkholderiales; Burkholderiaceae; Ralstonia; Ralstonia solanacearum species complex
Glycoside Hydrolases (GH) in 45 proteins; GlycosylTransferases (GT) in 36 proteins; Polysaccharide Lyases (PL) in 2 proteins; Carbohydrate Esterases (CE) in 6 proteins; Carbohydrate-Binding Modules (CBM) in 14 proteins

GH3
  ACQZ3Y_08590 (NagZ) [XTZ88763.1]
  ACQZ3Y_10480 [XTZ88863.1]
GH5
  ACQZ3Y_22250 [XTZ89038.1]
GH6+CBM2
  ACQZ3Y_20205 (ChbA) [XTZ90134.1]
GH13
  ACQZ3Y_21875 (TreY) [XTZ88970.1]
  ACQZ3Y_21850 (TreS) [XTZ88965.1]
GH15
  ACQZ3Y_06515 [XTZ88396.1]
GH18+CBM5
  ACQZ3Y_21675 [XTZ88935.1]
GH23
  ACQZ3Y_09045 [XTZ85606.1]
  ACQZ3Y_14115 [XTZ88895.1]
  ACQZ3Y_00340 [XTZ87251.1]
  ACQZ3Y_02860 [XTZ87726.1]
  ACQZ3Y_10790 [XTZ88865.1]
  ACQZ3Y_05085 [XTZ88129.1]
GH23+CBM50
  ACQZ3Y_04855 [XTZ88088.1]
GH24
  ACQZ3Y_09915 [XTZ85768.1]
  ACQZ3Y_09580 [XTZ85703.1]
  ACQZ3Y_15820 [XTZ86870.1]
GH28
  ACQZ3Y_05895 [XTZ88278.1]
  ACQZ3Y_18970 [XTZ89901.1]
  ACQZ3Y_18730 [XTZ89856.1]
GH31
  ACQZ3Y_08505 [XTZ88750.1]
GH32
  ACQZ3Y_24650 [XTZ89477.1]
GH37
  ACQZ3Y_21665 (TreA) [XTZ88933.1]
GH73
  ACQZ3Y_21315 (FlgJ) [XTZ90334.1]
GH77
  ACQZ3Y_21870 (MalQ) [XTZ88969.1]
GH102
  ACQZ3Y_17585 (MltA) [XTZ87191.1]
GH103
  ACQZ3Y_09380 (MltB) [XTZ85669.1]
  ACQZ3Y_24875 [XTZ89520.1]
GH135
  ACQZ3Y_22715 [XTZ89122.1]
GH166+CE21
  ACQZ3Y_02935 [XTZ87738.1]
  ACQZ3Y_16280 [XTZ86954.1]
GH186
  ACQZ3Y_16625 [XTZ87017.1]
  ACQZ3Y_21740 [XTZ88945.1]
  ACQZ3Y_17420 [XTZ87158.1]
GH191
  ACQZ3Y_03090 [XTZ87769.1]
GHnc
  ACQZ3Y_17480 [XTZ87170.1]
  ACQZ3Y_18930 [XTZ89893.1]
  ACQZ3Y_24725 [XTZ89491.1]
GHnc+GH13
  ACQZ3Y_21845 [XTZ88964.1]
GT2
  ACQZ3Y_03295 [XTZ87807.1]
  ACQZ3Y_10905 [XTZ88868.1]
  ACQZ3Y_10900 [XTZ85949.1]
  ACQZ3Y_21615 (PgaC) [XTZ88924.1]
  ACQZ3Y_03290 [XTZ87806.1]
  ACQZ3Y_12275 [XTZ86200.1]
  ACQZ3Y_07220 [XTZ88523.1]
  ACQZ3Y_21130 [XTZ90298.1]
  ACQZ3Y_17415 (MdoH) [XTZ87157.1]
  ACQZ3Y_21235 [XTZ90318.1]
  ACQZ3Y_03300 [XTZ87808.1]
GT4
  ACQZ3Y_03905 [XTZ88807.1]
  ACQZ3Y_17965 [XTZ89725.1]
  ACQZ3Y_17985 [XTZ89729.1]
  ACQZ3Y_02960 (PelF) [XTZ87743.1]
GT5
  ACQZ3Y_21840 (GlgA) [XTZ88963.1]
GT9
  ACQZ3Y_10880 (WaaC) [XTZ85946.1]
  ACQZ3Y_19940 (WaaC) [XTZ90085.1]
  ACQZ3Y_11585 (WaaF) [XTZ86072.1]
GT19
  ACQZ3Y_06735 (LpxB) [XTZ88433.1]
GT20
  ACQZ3Y_25510 (OtsA) [XTZ89641.1]
  ACQZ3Y_19460 (OtsA) [XTZ89995.1]
GT28
  ACQZ3Y_00160 (MurG) [XTZ87219.1]
GT30
  ACQZ3Y_10875 (WaaA) [XTZ85945.1]
GT32
  ACQZ3Y_21125 [XTZ90297.1]
GT51
  ACQZ3Y_17070 [XTZ87094.1]
  ACQZ3Y_00530 (MtgA) [XTZ87287.1]
GT83
  ACQZ3Y_07205 [XTZ88520.1]
  ACQZ3Y_25090 [XTZ89562.1]
GT104
  ACQZ3Y_08580 (EarP) [XTZ88762.1]
GT119
  ACQZ3Y_00155 (FtsW) [XTZ87218.1]
  ACQZ3Y_14245 (RodA) [XTZ86571.1]
GT121
  ACQZ3Y_03285 [XTZ87805.1]
  ACQZ3Y_11615 [XTZ86078.1]
GT130
  ACQZ3Y_07325 [XTZ88542.1]
GTnc
  ACQZ3Y_20570 [XTZ90193.1]
PL3
  ACQZ3Y_00535 [XTZ87288.1]
PLnc
  ACQZ3Y_17980 [XTZ89728.1]
CE4
  ACQZ3Y_03720 (PuuE) [XTZ87884.1]
CE4+GH153
  ACQZ3Y_21620 (PgaB) [XTZ88925.1]
CE8
  ACQZ3Y_22345 [XTZ89056.1]
CE11
  ACQZ3Y_00195 (LpxC) [XTZ87226.1]
CBM32
  ACQZ3Y_21655 [XTZ88931.1]
  ACQZ3Y_22565 [XTZ89096.1]
CBM32+CBM32
  ACQZ3Y_20720 [XTZ90222.1]
CBM48+GH13
  ACQZ3Y_21860 (GlgX) [XTZ88967.1]
  ACQZ3Y_21855 (GlgB) [XTZ88966.1]
  ACQZ3Y_21865 (TreZ) [XTZ88968.1]
CBM50
  ACQZ3Y_03585 (LysM) [XTZ87861.1]
  ACQZ3Y_14215 [XTZ88896.1]
  ACQZ3Y_08545 [XTZ88758.1]
  ACQZ3Y_07805 [XTZ88631.1]
CBM63
  ACQZ3Y_10220 [XTZ85823.1]